EMBL GEMs Verrucomicrobium spinosum DSM 4136 JCM 18804: Alanine and Aspartate Metabolism
Organism: Verrucomicrobium spinosum DSM 4136 JCM 18804
7 reactions and 12 genes.
The model file names no subsystems; reactions are grouped by the subsystem or pathway that their identifiers have in BiGG, VMH, KEGG or MetaCyc, so a group may be only a fragment of its pathway.

- L-Alanine ⇌ D-Alanine in the cytosol. Alanine racemase (EC 5.1.1.1), encoded by WP_009957908.1.
- D-Alanine + FAD + H2O → FADH2 + Ammonium + Pyruvate in the cytosol. D-Amino acid dehydrogenase (EC 1.4.99.1), encoded by WP_009964462.1.
- 2-Oxoglutarate + L-Alanine ⇌ L-Glutamate + Pyruvate in the cytosol. L-alanine transaminase (EC 2.6.1.2), encoded by WP_009961509.1 or WP_009962408.1.
- 2-Oxoglutarate + L-Aspartate ⇌ L-Glutamate + Oxaloacetate in the cytosol. Aspartate transaminase (EC 2.6.1.1), encoded by WP_009961032.1 or WP_009962408.1 or WP_009962470.1 or WP_009965046.1.
- L-Aspartate + ATP + L-Glutamine + H2O → AMP + L-Asparagine + L-Glutamate + H+ + Diphosphate in the cytosol. Asparagine synthase (glutamine-hydrolysing) (EC 6.3.5.4), encoded by WP_009960574.1 or WP_009961048.1 or WP_009962715.1.
- L-Aspartate + H2O + O2 → Hydrogen peroxide + Ammonium + Oxaloacetate in the cytosol. L-aspartate oxidase (EC 1.4.3.2), encoded by WP_009965016.1.
- L-Aspartate → Fumarate + Ammonium in the cytosol. L-aspartase (EC 4.3.1.1), encoded by WP_009963212.1.